Pathway: Toluene degradation - Eggerthella sp. YY7918
KEGG pathway eyy00623
Organism: Eggerthella sp. YY7918 (Prokaryotes > Bacteria > Actinomycetota > Eggerthella)
Derived from the reference map by orthology, which does not show that the pathway is active here.
Class: Metabolism > Xenobiotics biodegradation and metabolism

## Reactions
  2-Chloro-5-methylmaleylacetate => 5-Methylmaleylacetate. 2-Chloro-5-methylmaleylacetate + NADH + H+ <=> 5-Methylmaleylacetate + NAD+ + Hydrochloric acid (R09223, EC 1.3.1.32). Catalysed by maleylacetate reductase: EutG (EGYY_06660).
  5-Methylmaleylacetate => 2-Methyl-3-oxoadipate. 5-Methylmaleylacetate + NADH + H+ <=> 2-Methyl-3-oxoadipate + NAD+ (R09224, EC 1.3.1.32). Catalysed by maleylacetate reductase: EutG.

## Compounds on the reference map, across all species
Succinyl-CoA; 4-Hydroxybenzoate; Benzoate; 3,4-Dihydroxybenzoate; Benzaldehyde; Benzoyl-CoA; Benzyl alcohol; 3-Hydroxybenzoate; 4-Hydroxybenzaldehyde; Toluene; 3-Cresol; 4-Cresol; o-Cresol; 4-Sulfobenzoate; 2,3-Dihydroxytoluene; 3-Hydroxybenzaldehyde; 3-Hydroxybenzyl alcohol; 3-Methyl-cis,cis-hexadienedioate; 3-Methylmuconolactone; 4-Methylmuconolactone; Toluene-cis-dihydrodiol; Toluene-4-sulfonate; 4-Sulfobenzyl alcohol; 4-Sulfobenzaldehyde; 4-Methylcatechol; Benzylsuccinate; Benzylsuccinyl-CoA; E-Phenylitaconyl-CoA; (2S)-[(R)-Hydroxy(phenyl)methyl]succinyl-CoA; (S)-2-Benzoylsuccinyl-CoA; 2,4-Dimethylphenol; 2,4-Dichlorotoluene; 4,6-Dichloro-3-methyl-cis-1,2-dihydroxycyclohexa-3,5-diene; 4,6-Dichloro-3-methylcatechol; 3,5-Dichloro-2-methylmuconate; 2-Chloro-5-methyl-cis-dienelactone; 2-Chloro-5-methylmaleylacetate; 5-Methylmaleylacetate; 2-Methyl-3-oxoadipate; 3,5-Dichloro-2-methylmuconolactone; 3-Chloro-2-methyldienelactone; 3-Chloro-2-methylmaleylacetate; 4-Methyl-3-oxoadipate-enol-lactone; 4-Methyl-3-oxoadipate; 4-Hydroxy-3-methylbenzaldehyde; 4-Hydroxy-3-methylbenzoate; 4-Hydroxyisophthalate

## Related pathways
  Benzoate degradation
